# Phytohormone action > jasmonic acid > biosynthesis > allene oxidase synthase (AOS)

Organism: Tripterygium wilfordii
Source: MapMan bin assignment (PLAZA 5.0)

Genes assigned to this bin (3):
- TWI12G0614
- TWI12G0789
- TWI36G1060

Identifier: 11.7.1.3
Parent bin: Phytohormone action > jasmonic acid > biosynthesis
